Organism: Ceratophyllum demersum
Source: MapMan bin assignment (PLAZA 5.0)

Catalytic subunit LCB1 (2):
CDE03G0158, CDE04G1802

Catalytic subunit LCB2 (2):
CDE02G2903, CDE06G1270

Small regulatory subunit ssSPT (1):
CDE04G3777

MapMan bin: Lipid metabolism > sphingolipid biosynthesis > serine C-palmitoyltransferase complex
Identifier: 5.4.1
Parent bin: Lipid metabolism > sphingolipid biosynthesis
Child terms with annotated genes: Lipid metabolism > sphingolipid biosynthesis > serine C-palmitoyltransferase complex > catalytic subunit LCB1 (2); Lipid metabolism > sphingolipid biosynthesis > serine C-palmitoyltransferase complex > catalytic subunit LCB2 (2); Lipid metabolism > sphingolipid biosynthesis > serine C-palmitoyltransferase complex > small regulatory subunit ssSPT (1)
